A KEGG organism pathway
Organism: Acinetobacter shaoyimingii (Prokaryotes > Bacteria > other Gammaproteobacteria > Acinetobacter)
Genes are placed on KEGG's reference pathway by orthology. The organism may not use every step.

## Reactions
- L-Tyrosine <=> 3-(4-Hydroxyphenyl)pyruvate. L-Tyrosine + 2-Oxoglutarate <=> 3-(4-Hydroxyphenyl)pyruvate + L-Glutamate (R00734, EC 2.6.1.1, 2.6.1.57, 2.6.1.9). Catalysed by aspartate aminotransferase: G8E00_06285; histidinol-phosphate aminotransferase: G8E00_03860; aromatic-amino-acid transaminase: G8E00_08165.
- Prephenate => 3-(4-Hydroxyphenyl)pyruvate. Prephenate + NAD+ <=> 3-(4-Hydroxyphenyl)pyruvate + CO2 + NADH + H+ (R01728, EC 1.3.1.12). Catalysed by cyclohexadieny/prephenate dehydrogenase / 3-phosphoshikimate 1-carboxyvinyltransferase: G8E00_05700.

Name of this pathway: Novobiocin biosynthesis - Acinetobacter shaoyimingii
KEGG pathway asha00401
Class: Metabolism > Biosynthesis of other secondary metabolites
